One subsystem of Gut microbiome atlas model msp_0888, a genome-scale metabolic model of unclassified Muribaculaceae (metagenomic species pangenome msp_0888): 15 reactions.
The model file names no subsystems; reactions are grouped by the subsystem or pathway that their identifiers have in BiGG, VMH, KEGG or MetaCyc, so a group may be only a fragment of its pathway.

1. beta-D-Glucoside glucohydrolase, EC 3.2.1.21
   H2O + CELB => 2 beta-D-Glucose  (cytosol)

2. 1,4-beta-D-Glucan glucohydrolase, EC 3.2.1.74, 3.2.1.21
   H2O + CELB => 2 D-Glucose  (cytosol)

3. Amylomaltase (maltotriose), EC 2.4.1.25
   Maltose + Amylotriose <=> D-Glucose + Maltotetraose  (cytosol)

4. Amylomaltase (maltotetraose), EC 2.4.1.25
   Maltose + Maltotetraose <=> D-Glucose + Maltopentaose  (cytosol)

5. Amylomaltase (maltopentaose), EC 2.4.1.25
   Maltose + Maltopentaose <=> D-Glucose + Maltohexaose  (cytosol)

6. UDPglucuronate 4-epimerase, EC 5.1.3.6
   UDPglucuronate <=> UDPgalacturonate  (cytosol)

7. beta-D-Glucose 1-phosphate 1,6-phosphomutase, EC 5.4.2.6
   beta-D-Glucose 1-phosphate <=> beta-D-Glucose 6-phosphate  (cytosol)

8. Sucrose 6-phosphate fructohydrolase, EC 3.2.1.26
   H2O + 6-Phosphosucrose => D-glucose-6-phosphate + D-Fructose  (cytosol)

9. 1,4-alpha-D-Glucan:orthophosphate alpha-D-glucosyltransferase, EC 2.4.1.1
   Phosphate + H+ + Starch <=> Glucose-1-phosphate + Amylose  (cytosol)

10. ATP:alpha-D-glucose-1-phosphate adenyltransferase, EC 2.7.7.27
   ATP + Glucose-1-phosphate <=> PPi + ADPglucose  (cytosol)

11. CTP:D-glucose-1-phosphate cytidylyltransferase, EC 2.7.7.33
   CTP + Glucose-1-phosphate <=> PPi + CDP-glucose  (cytosol)

12. Cyclomaltodextrin dextrin-hydrolase (decyclizing), EC 3.2.1.54
   H2O + Cyclomaltodextrin => Maltodextrin  (cytosol)

13. D-Glucoside glucohydrolase, EC 3.2.1.21
   H2O + D-Glucoside => D-Glucose + ROH  (cytosol)

14. 1,4-alpha-D-Glucan maltohydrolase, EC 3.2.1.2
   Starch => 4 D-Glucose + Maltose  (cytosol)

15. alpha-D-Glucoside glucohydrolase, EC 3.2.1.20
   H2O + Maltose => 2 D-Glucose  (cytosol)

Subsystem: Starch and sucrose metabolism